Solute transport > carrier-mediated transport > OPT family
Anthoceros agrestis, MapMan bin assignment (PLAZA 5.0)

Identifier: 24.2.10
Parent bin: Solute transport > carrier-mediated transport
Child terms with annotated genes: Solute transport > carrier-mediated transport > OPT family > iron chelator transporter (YSL) (3); Solute transport > carrier-mediated transport > OPT family > oligopeptide transporter (OPT) (2)

Solute transport > carrier-mediated transport > OPT family > iron chelator transporter (YSL) (3):
- AagrBONN_evm.TU.Sc2ySwM_344.808
- AagrBONN_evm.TU.Sc2ySwM_228.4652
- AagrBONN_evm.TU.Sc2ySwM_228.4651

Solute transport > carrier-mediated transport > OPT family > oligopeptide transporter (OPT) (2):
- AagrBONN_evm.TU.Sc2ySwM_344.3951
- AagrBONN_evm.TU.Sc2ySwM_368.582
